Glutathione metabolism in Bifidobacterium adolescentis ERR1022366
Subsystem of AGORA2 Bifidobacterium adolescentis ERR1022366, a genome-scale metabolic model of Bifidobacterium adolescentis ERR1022366, version 2.01. It holds 4 reactions and 3 genes.

1. Alanyl Aminopeptidase (Cys-Gly) (AMPTASECG), EC 3.4.11.1, 3.4.11.2, 3.4.11.23, 3.4.13.-, 3.4.13.18
   L-cysteinylglycine + H2O -> L-cysteine + Glycine  (cytosol)
   Genes: ERR1022366.contigs.RAST.CDS.1295 or ERR1022366.contigs.RAST.CDS.269 or ERR1022366.contigs.RAST.CDS.400 or ERR1022366.contigs.RAST.CDS.400

2. Gamma-Glutamylcysteine Synthetase (GLUCYS), EC 6.3.2.2
   ATP + L-cysteine + L-glutamate -> ADP + gamma-L-Glutamyl-L-cysteine + H+ + phosphate  (cytosol)

3. Glutathione Synthetase (GTHS), EC 6.3.2.3
   ATP + gamma-L-Glutamyl-L-cysteine + Glycine -> ADP + Reduced glutathione + H+ + phosphate  (cytosol)

4. Gamma-glutamyltransferase (GGTA), EC 2.3.2.2
   L-cysteinylglycine + L-glutamate -> Reduced glutathione + H2O  (cytosol)

Genes: ERR1022366.contigs.RAST.CDS.1295, ERR1022366.contigs.RAST.CDS.269, ERR1022366.contigs.RAST.CDS.400